# Sulfur metabolism - Aequorivita ciconiae
KEGG pathway aev00920
Organism: Aequorivita ciconiae (Prokaryotes > Bacteria > Bacteroidota > Aequorivita)
Projected from a reference pathway through KEGG orthologs, so not all of it need apply to this organism.
Class: Metabolism > Energy metabolism

Assimilatory sulfate reduction, sulfate => H2S (module M00176, partly present)
Step 1: Sulfate <=> Adenylyl sulfate. ATP + Sulfate <=> Diphosphate + Adenylyl sulfate (R00529, EC 2.7.7.4). Catalysed by sulfate adenylyltransferase subunit 1: EI546_06020; sulfate adenylyltransferase subunit 2: cysD (EI546_06025).
Step 2: Adenylyl sulfate => 3'-Phosphoadenylyl sulfate. ATP + Adenylyl sulfate <=> ADP + 3'-Phosphoadenylyl sulfate (R00509, EC 2.7.1.25). Catalysed by adenylylsulfate kinase: cysC (EI546_06030).
Step 3: 3'-Phosphoadenylyl sulfate => Sulfite. Thioredoxin + 3'-Phosphoadenylyl sulfate <=> Thioredoxin disulfide + Sulfite + Adenosine 3',5'-bisphosphate (R02021, EC 1.8.4.8). Catalysed by phosphoadenosine phosphosulfate reductase: EI546_08115.
Step 4: Sulfite <=> Hydrogen sulfide. Reaction R00858 or R00859. No gene is listed for this step.

Further reactions
* L-Serine => O-Acetyl-L-serine. L-Serine + Acetyl-CoA <=> O-Acetyl-L-serine + CoA (R00586, EC 2.3.1.30). Catalysed by serine O-acetyltransferase: EI546_05940.
* 3'-Phosphoadenylyl sulfate => Adenylyl sulfate. 3'-Phosphoadenylyl sulfate + H2O <=> Adenylyl sulfate + Orthophosphate (R00508, EC 3.1.3.7). Catalysed by 3'(2'), 5'-bisphosphate nucleotidase: cysQ (EI546_06050); bifunctional oligoribonuclease and PAP phosphatase NrnA: EI546_16025.
